Regulon: maker-scaffold02679-augustus-gene-0.25 targets
Species: Castanea mollissima
Database: PlantRegMap

Genes with the motif in their promoter (611):
augustus_masked-scaffold00024-abinit-gene-0.3, augustus_masked-scaffold00037-abinit-gene-1.21, augustus_masked-scaffold00041-abinit-gene-0.8, augustus_masked-scaffold00068-abinit-gene-1.11, augustus_masked-scaffold00085-abinit-gene-1.8, augustus_masked-scaffold00162-abinit-gene-0.4, augustus_masked-scaffold00371-abinit-gene-0.6, augustus_masked-scaffold00464-abinit-gene-1.1, augustus_masked-scaffold00562-abinit-gene-0.2, augustus_masked-scaffold00701-abinit-gene-0.4, augustus_masked-scaffold00732-abinit-gene-0.8, augustus_masked-scaffold01009-abinit-gene-0.18, augustus_masked-scaffold01045-abinit-gene-0.3, augustus_masked-scaffold01122-abinit-gene-0.12, augustus_masked-scaffold01161-abinit-gene-0.4, augustus_masked-scaffold01733-abinit-gene-0.0, augustus_masked-scaffold01906-abinit-gene-0.3, augustus_masked-scaffold01963-abinit-gene-0.12, augustus_masked-scaffold02302-abinit-gene-0.10, augustus_masked-scaffold02592-abinit-gene-0.2, augustus_masked-scaffold02904-abinit-gene-0.8, augustus_masked-scaffold02940-abinit-gene-0.7, augustus_masked-scaffold03083-abinit-gene-0.13, augustus_masked-scaffold03107-abinit-gene-0.1, augustus_masked-scaffold03744-abinit-gene-0.2,
augustus_masked-scaffold03817-abinit-gene-0.2, augustus_masked-scaffold04020-abinit-gene-0.4, augustus_masked-scaffold04034-abinit-gene-0.6, augustus_masked-scaffold04044-abinit-gene-0.5, augustus_masked-scaffold04542-abinit-gene-0.2, augustus_masked-scaffold04752-abinit-gene-0.2, augustus_masked-scaffold04783-abinit-gene-0.3, augustus_masked-scaffold04856-abinit-gene-0.1, augustus_masked-scaffold05051-abinit-gene-0.3, augustus_masked-scaffold05234-abinit-gene-0.0, augustus_masked-scaffold05385-abinit-gene-0.4, augustus_masked-scaffold06041-abinit-gene-0.0, augustus_masked-scaffold06372-abinit-gene-0.5, augustus_masked-scaffold06509-abinit-gene-0.3, augustus_masked-scaffold06648-abinit-gene-0.3, augustus_masked-scaffold07068-abinit-gene-0.5, augustus_masked-scaffold07699-abinit-gene-0.3, augustus_masked-scaffold07973-abinit-gene-0.2, augustus_masked-scaffold11007-abinit-gene-0.0, augustus_masked-scaffold11861-abinit-gene-0.1, augustus_masked-scaffold12198-abinit-gene-0.0, augustus_masked-scaffold12247-abinit-gene-0.0, augustus_masked-scaffold15680-abinit-gene-0.0, augustus_masked-scaffold16282-abinit-gene-0.0, augustus_masked-scaffold16331-abinit-gene-0.1,
augustus_masked-scaffold16382-abinit-gene-0.0, augustus_masked-scaffold17301-abinit-gene-0.1, augustus_masked-scaffold18998-abinit-gene-0.0, augustus_masked-scaffold19767-abinit-gene-0.0, augustus_masked-scaffold22413-abinit-gene-0.0, augustus_masked-scaffold24634-abinit-gene-0.0, augustus_masked-scaffold25771-abinit-gene-0.0, augustus_masked-scaffold38063-abinit-gene-0.0, g1008, g10283, g10522, g10784, g1094, g10954, g11258, g11458, g11674, g11828, g12189, g12276, g12295, g12345, g1239, g12629, g12969,
g13115, g13250, g13287, g13293, g13357, g13626, g14046, g14129, g14189, g14376, g14426, g14870, g14938, g15132, g15154, g15438, g15590, g15610, g15822, g16104, g16160, g16325, g16359, g16483, g17308,
g17671, g17962, g18095, g18145, g18212, g18490, g18570, g18609, g18701, g18720, g18815, g19224, g19321, g19362, g19872, g19912, g2020, g20245, g20270, g20532, g20974, g2144, g21572, g21694, g21796,
g2241, g22556, g22856, g22887, g22961, g23115, g23418, g23679, g23921, g24607, g2483, g24867, g25086, g25491, g25505, g25653, g25999, g26167, g26342, g26650, g27003, g27716, g28315, g28416, g2853,
g28688, g28812, g28815, g28939, g29103, g29259, g29278, g30437, g30504, g30676, g3074, g30858, g3143, g31466, g31505, g31782, g32128, g32230, g32632, g33146, g334, g33707, g33752, g33788, g34246,
g34702, g34771, g35049, g35497, g35530, g35774, g3579, g36097, g36099, g36298, g36351, g36377, g36490, g36804, g36886, g36970, g3732, g37404, g37572, g37603, g37763, g38211, g38571, g38924, g38945,
g38984, g39101, g39139, g39234, g39378, g39497, g39731, g39776, g39827, g40455, g40483, g40556, g40565, g40604, g40777, g40810, g4082, g40840, g40976, g40977, g41018, g41121, g4115, g41178, g41238,
g41276, g41754, g41804, g41808, g42016, g4229, g42698, g42801, g43465, g43622, g43718, g4383, g43874, g44066, g44348, g44508, g44735, g44892, g45195, g45277, g4560, g4561, g45656, g45809, g46136,
g46192, g46427, g46543, g4659, g470, g47315, g47353, g48159, g48221, g48243, g48522, g48567, g48581, g48592, g48895, g48986, g49159, g49603, g50003, g50024, g50418, g51244, g51300, g51471, g51797,
g51895, g51953, g53186, g53364, g53370, g53505, g53672, g53958, g54079, g54563, g54748, g55010, g55175, g55421, g55486, g5554, g55591, g55653, g56277, g56457, g56607, g56713, g57002, g57197, g57200,
g57201, g57504, g57903, g58235, g58299, g58505, g58554, g58955, g59, g59427, g59631, g59632, g59839, g59993, g60027, g60259, g60274, g60297, g60434, g60555, g60559, g61271, g6137, g61554, g61700,
g61815, g61853, g61918, g61948, g62022, g62077, g62274, g62523, g62665, g62966, g63087, g6314, g6315, g63201, g63481, g6351, g63729, g63893, g63905, g64027, g64088, g64160, g64207, g64919, g64978,
g6520, g65376, g65657, g65927, g65934, g65965, g66018, g66380, g66592, g66726, g6675, g66993, g6702, g67031, g67132, g67536, g67709, g68177, g68548, g68599, g6863, g69417, g6949, g69947, g70008,
g7045, g70710, g70724, g71147, g71261, g71277, g71318, g71405, g71560, g71565, g71812, g72036, g72038, g72044, g72240, g72592, g74138, g74162, g74304, g74549, g74857, g74898, g75063, g75230, g75470,
g75497, g75501, g7552, g7584, g7593, g75968, g76114, g76866, g77038, g77042, g77091, g77179, g77291, g774, g7760, g78027, g78055, g7834, g78352, g78367, g78404, g78413, g78414, g78518, g78667,
g79013, g79899, g79917, g80124, g80200, g813, g8415, g8503, g8754, g8929, g8970, g9053, g9151, g9517, g9709, g9840, g9844, maker-scaffold00042-snap-gene-1.41, maker-scaffold00077-snap-gene-1.32, maker-scaffold00109-snap-gene-1.30, maker-scaffold00182-snap-gene-0.31, maker-scaffold00203-snap-gene-1.20, maker-scaffold00213-snap-gene-1.25, maker-scaffold00235-augustus-gene-0.27, maker-scaffold00235-augustus-gene-0.29,
maker-scaffold00332-snap-gene-0.51, maker-scaffold00344-augustus-gene-0.30, maker-scaffold00358-augustus-gene-1.16, maker-scaffold00394-augustus-gene-0.31, maker-scaffold00411-augustus-gene-0.21, maker-scaffold00449-augustus-gene-0.44, maker-scaffold00476-augustus-gene-0.35, maker-scaffold00490-augustus-gene-0.39, maker-scaffold00575-augustus-gene-0.28, maker-scaffold00608-snap-gene-0.36, maker-scaffold00678-augustus-gene-0.22, maker-scaffold00811-augustus-gene-0.40, maker-scaffold00854-snap-gene-0.48, maker-scaffold00868-augustus-gene-0.31, maker-scaffold00870-snap-gene-0.38, maker-scaffold00933-snap-gene-0.42, maker-scaffold00940-snap-gene-0.44, maker-scaffold00964-augustus-gene-0.36, maker-scaffold00964-snap-gene-0.44, maker-scaffold00968-augustus-gene-0.29, maker-scaffold00974-augustus-gene-0.31, maker-scaffold01008-augustus-gene-0.41, maker-scaffold01098-augustus-gene-0.31, maker-scaffold01286-augustus-gene-0.15, maker-scaffold01341-augustus-gene-0.39,
maker-scaffold01395-snap-gene-0.43, maker-scaffold01442-snap-gene-0.31, maker-scaffold01600-augustus-gene-0.31, maker-scaffold01628-augustus-gene-0.24, maker-scaffold01642-snap-gene-0.39, maker-scaffold01718-snap-gene-0.38, maker-scaffold01846-augustus-gene-0.45, maker-scaffold01867-snap-gene-0.34, maker-scaffold01894-snap-gene-0.19, maker-scaffold01946-snap-gene-0.43, maker-scaffold02041-snap-gene-0.40, maker-scaffold02088-snap-gene-0.39, maker-scaffold02334-snap-gene-0.23, maker-scaffold02404-snap-gene-0.29, maker-scaffold02511-augustus-gene-0.11, maker-scaffold02608-snap-gene-0.38, maker-scaffold02623-augustus-gene-0.25, maker-scaffold02662-snap-gene-0.27, maker-scaffold02735-augustus-gene-0.27, maker-scaffold02896-snap-gene-0.29, maker-scaffold03004-augustus-gene-0.14, maker-scaffold03007-snap-gene-0.23, maker-scaffold03097-augustus-gene-0.27, maker-scaffold03162-snap-gene-0.26, maker-scaffold03191-snap-gene-0.20,
maker-scaffold03210-augustus-gene-0.20, maker-scaffold03311-augustus-gene-0.20, maker-scaffold03345-augustus-gene-0.18, maker-scaffold03367-snap-gene-0.13, maker-scaffold03465-snap-gene-0.20, maker-scaffold03467-augustus-gene-0.18, maker-scaffold03602-snap-gene-0.18, maker-scaffold03672-snap-gene-0.24, maker-scaffold03722-augustus-gene-0.21, maker-scaffold03882-snap-gene-0.12, maker-scaffold03939-augustus-gene-0.15, maker-scaffold04070-augustus-gene-0.9, maker-scaffold04147-snap-gene-0.21, maker-scaffold04408-augustus-gene-0.19, maker-scaffold04545-augustus-gene-0.17, maker-scaffold04629-snap-gene-0.18, maker-scaffold04631-augustus-gene-0.18, maker-scaffold04733-augustus-gene-0.9, maker-scaffold04905-snap-gene-0.11, maker-scaffold05249-snap-gene-0.13, maker-scaffold05275-snap-gene-0.9, maker-scaffold05399-augustus-gene-0.9, maker-scaffold05401-augustus-gene-0.19, maker-scaffold05498-augustus-gene-0.12, maker-scaffold05609-snap-gene-0.14,
maker-scaffold05637-augustus-gene-0.20, maker-scaffold05639-augustus-gene-0.8, maker-scaffold05710-snap-gene-0.20, maker-scaffold05835-augustus-gene-0.14, maker-scaffold06097-augustus-gene-0.5, maker-scaffold06182-snap-gene-0.9, maker-scaffold06776-augustus-gene-0.10, maker-scaffold06792-snap-gene-0.23, maker-scaffold06849-snap-gene-0.12, maker-scaffold06859-snap-gene-0.10, maker-scaffold06903-augustus-gene-0.8, maker-scaffold06993-snap-gene-0.6, maker-scaffold07419-augustus-gene-0.15, maker-scaffold07999-augustus-gene-0.7, maker-scaffold08041-snap-gene-0.7, maker-scaffold08127-snap-gene-0.8, maker-scaffold08490-augustus-gene-0.14, maker-scaffold08643-augustus-gene-0.7, maker-scaffold08812-snap-gene-0.11, maker-scaffold09268-augustus-gene-0.3, maker-scaffold09780-augustus-gene-0.7, maker-scaffold10184-augustus-gene-0.9, maker-scaffold10215-augustus-gene-0.6, maker-scaffold10344-snap-gene-0.10, maker-scaffold10427-snap-gene-0.11,
maker-scaffold10918-snap-gene-0.10, maker-scaffold11467-snap-gene-0.4, maker-scaffold11481-augustus-gene-0.8, maker-scaffold11556-augustus-gene-0.6, maker-scaffold11753-augustus-gene-0.10, maker-scaffold11988-snap-gene-0.16, maker-scaffold12596-snap-gene-0.4, maker-scaffold12819-augustus-gene-0.13, maker-scaffold13347-snap-gene-0.3, maker-scaffold13601-snap-gene-0.5, maker-scaffold13611-snap-gene-0.6, maker-scaffold13625-augustus-gene-0.4, maker-scaffold13666-snap-gene-0.11, maker-scaffold13778-augustus-gene-0.4, maker-scaffold14145-snap-gene-0.8, maker-scaffold14563-augustus-gene-0.4, maker-scaffold14744-snap-gene-0.6, maker-scaffold15163-augustus-gene-0.3, maker-scaffold16891-augustus-gene-0.2, maker-scaffold17191-augustus-gene-0.2, maker-scaffold18601-snap-gene-0.7, maker-scaffold19472-augustus-gene-0.2, maker-scaffold20290-snap-gene-0.4, maker-scaffold20354-snap-gene-0.3, maker-scaffold20913-augustus-gene-0.4,
maker-scaffold21868-snap-gene-0.4, maker-scaffold28012-snap-gene-0.6, maker-scaffold31160-snap-gene-0.3, maker-scaffold31514-augustus-gene-0.3, maker-scaffold32228-augustus-gene-0.4, maker-scaffold37617-augustus-gene-0.2, snap_masked-scaffold00044-abinit-gene-1.28, snap_masked-scaffold00131-abinit-gene-0.29, snap_masked-scaffold00903-abinit-gene-0.29, snap_masked-scaffold02530-abinit-gene-0.21, snap_masked-scaffold03409-abinit-gene-0.10, snap_masked-scaffold03590-abinit-gene-0.26, snap_masked-scaffold03817-abinit-gene-0.8, snap_masked-scaffold04346-abinit-gene-0.18, snap_masked-scaffold04802-abinit-gene-0.11, snap_masked-scaffold04943-abinit-gene-0.11, snap_masked-scaffold05416-abinit-gene-0.12, snap_masked-scaffold05793-abinit-gene-0.11, snap_masked-scaffold06587-abinit-gene-0.7, snap_masked-scaffold06648-abinit-gene-0.5, snap_masked-scaffold08253-abinit-gene-0.10, snap_masked-scaffold09608-abinit-gene-0.1, snap_masked-scaffold11055-abinit-gene-0.5, snap_masked-scaffold11388-abinit-gene-0.1, snap_masked-scaffold11860-abinit-gene-0.1,
snap_masked-scaffold14937-abinit-gene-0.3, snap_masked-scaffold16983-abinit-gene-0.7, snap_masked-scaffold17920-abinit-gene-0.1, snap_masked-scaffold21023-abinit-gene-0.1, snap_masked-scaffold27637-abinit-gene-0.1, snap_masked-scaffold28964-abinit-gene-0.2, snap_masked-scaffold32004-abinit-gene-0.1, snap_masked-scaffold33361-abinit-gene-0.4, snap_masked-scaffold33444-abinit-gene-0.3, snap_masked-scaffold39435-abinit-gene-0.2, snap_masked-scaffold41153-abinit-gene-0.1
